Organism: Thermosediminibacter litoriperuensis. Proteins placed by automatic annotation (unreviewed entries).

Sub-pathway: XMP from IMP
Step 1 of 1: IMP dehydrogenase (EC 1.1.1.205). Genes: guaB (LZ11_02429, A0A5S5AF70)
  IMP + NAD(+) + H2O = XMP + NADH + H(+) [RHEA:11708]

Pathway: XMP biosynthesis via de novo pathway (purine metabolism) in Thermosediminibacter litoriperuensis.
